Pathway: Mismatch repair - Pseudogulbenkiania sp. NH8B
KEGG pathway pse03430
Organism: Pseudogulbenkiania sp. NH8B (Prokaryotes > Bacteria > Betaproteobacteria > Pseudogulbenkiania)
Projected from a reference pathway through KEGG orthologs, so not all of it need apply to this organism.
Class: Genetic Information Processing > Replication and repair

DNA mismatch repair (MMR) is a highly conserved biological pathway that plays a key role in maintaining genomic stability. MMR corrects DNA mismatches generated during DNA replication, thereby preventing mutations from becoming permanent in dividing cells. MMR also suppresses homologous recombination and was recently shown to play a role in DNA damage signaling. Defects in MMR are associated with genome-wide instability, predisposition to certain types of cancer including HNPCC, resistance to certain chemotherapeutic agents, and abnormalities in meiosis and sterility in mammalian systems. The Escherichia coli MMR pathway has been extensively studied and is well characterized. In E. coli, the mismatch-activated MutS-MutL-ATP complex licenses MutH to incise the nearest unmethylated GATC sequence. UvrD and an exonuclease generate a gap. This gap is filled by pol III and DNA ligase. The GATC sites are then methylated by Dam. Several human MMR proteins have been identified based on their homology to E. coli MMR proteins. These include human homologs of MutS and MutL. Although E. coli MutS and MutL proteins are homodimers, human MutS and MutL homologs are heterodimers. The role of hemimethylated dGATC sites as a signal for strand discrimination is not conserved from E. coli to human. Human MMR is presumed to be nick-directed in vivo, and is thought to discriminate daughter and template strands using a strand-specific nick.

## Genes
* mutS (NH8B_0684): DNA mismatch repair protein MutS [K03555]
* mutL (NH8B_1292): DNA mismatch repair protein MutL [K03572]
* NH8B_0205: UvrD/REP helicase [K03657; EC 5.6.2.4]
* sbcB (NH8B_1291): exodeoxyribonuclease I [K01141; EC 3.1.11.1]
* xseA (NH8B_3347): exodeoxyribonuclease VII, large subunit [K03601; EC 3.1.11.6]
* xseB (NH8B_2771): exodeoxyribonuclease VII, small subunit [K03602; EC 3.1.11.6]
* recJ (NH8B_2252): single-stranded-DNA-specific exonuclease RecJ [K07462; EC 3.1.-.-]
* NH8B_1268: single-strand binding protein [K03111]
* dnaE (NH8B_3051): DNA polymerase III, alpha subunit [K02337; EC 2.7.7.7]
* dnaN (NH8B_0002): DNA polymerase III, beta subunit [K02338; EC 2.7.7.7]
* dnaX (NH8B_2862): DNA polymerase III, subunits gamma and tau [K02343; EC 2.7.7.7]
* pol_III (NH8B_3904): DNA polymerase III, delta subunit [K02340; EC 2.7.7.7]
* holB (NH8B_0742): DNA polymerase III, delta prime subunit [K02341; EC 2.7.7.7]
* dnaQ (NH8B_1563): DNA polymerase III, epsilon subunit [K02342; EC 2.7.7.7]
* dnaQ (NH8B_3093): DNA polymerase III, epsilon subunit [K02342; EC 2.7.7.7]
* dnaQ (NH8B_1080): DNA polymerase III, epsilon subunit [K02342; EC 2.7.7.7]
* dnaQ (NH8B_3989): DNA polymerase III, epsilon subunit [K02342; EC 2.7.7.7]
* dnaQ (NH8B_3278): DNA polymerase III, epsilon subunit [K02342; EC 2.7.7.7]
* holC (NH8B_1726): DNA polymerase III, chi subunit HolC [K02339; EC 2.7.7.7]
* ligA (NH8B_0475): DNA ligase, NAD-dependent [K01972; EC 6.5.1.2]
